LPS core biosynthesis in Maribacter aurantiacus

Class: Bacterial outer membrane biogenesis. Proteins placed by automatic annotation (unreviewed entries).

Member: lipid IVA 3-deoxy-D-manno-octulosonic acid transferase (EC 2.4.99.12). Genes: FEK29_12765 (A0A5R8M3X0)
  lipid IVA (E. coli) + CMP-3-deoxy-beta-D-manno-octulosonate = alpha-Kdo-(2->6)-lipid IVA (E. coli) + CMP + H(+) [RHEA:28066]
